Organism: Ewingella americana ATCC 33852. Proteins placed by automatic annotation (unreviewed entries).

Sub-pathway: adenosylcobalamin from cob(II)yrinate a,c-diamide
Step 2 of 7: corrinoid adenosyltransferase (EC 2.5.1.17). Genes: btuR (GEAM_1953, A0A085GA89)
  2 cob(II)alamin + reduced [electron-transfer flavoprotein] + 2 ATP = 2 adenosylcob(III)alamin + 2 triphosphate + oxidized [electron-transfer flavoprotein] + 3 H(+) [RHEA:28671]
  2 cob(II)yrinate a,c diamide + reduced [electron-transfer flavoprotein] + 2 ATP = 2 adenosylcob(III)yrinate a,c-diamide + 2 triphosphate + oxidized [electron-transfer flavoprotein] + 3 H(+) [RHEA:11528]

Sub-pathway: precorrin-2 from uroporphyrinogen III
Step 1 of 1: uroporphyrinogen-III C-methyltransferase (EC 2.1.1.107); precorrin-2 dehydrogenase (EC 1.3.1.76); sirohydrochlorin ferrochelatase (EC 4.99.1.4). Genes: cysG (GEAM_3413, A0A085G555), cysG (GEAM_0368, A0A085GNV8)
  uroporphyrinogen III + 2 S-adenosyl-L-methionine = precorrin-2 + 2 S-adenosyl-L-homocysteine + H(+) [RHEA:32459]
  precorrin-2 + NAD(+) = sirohydrochlorin + NADH + 2 H(+) [RHEA:15613]
  siroheme + 2 H(+) = sirohydrochlorin + Fe(2+) [RHEA:24360]

Pathway: adenosylcobalamin biosynthesis (cofactor biosynthesis) in Ewingella americana ATCC 33852.
